Organism: Drosophila melanogaster

Receptors in cell-cell communication lists:
- dlp: listed by FlyPhoneDB2; other; moderate rank; prediction
- mew (Integrin alpha-PS1): listed by FlyPhoneDB2; other; moderate rank; prediction

Ligand: Mp